A KEGG organism pathway
Organism: Selenomonas sputigena (Prokaryotes > Bacteria > other Bacillota > Selenomonas)
Genes are placed on KEGG's reference pathway by orthology. The organism may not use every step.

[Reaction sequence 1 (genes listed for only part of it)]
1) Pyruvate => (R)-2-Methylmalate. Reaction R07399. No gene is listed for this step.
2) (R)-2-Methylmalate <=> 2-Methylmaleate. (R)-2-Methylmalate <=> 2-Methylmaleate + H2O (R03896, EC 4.2.1.35). Catalysed by 3-isopropylmalate/(R)-2-methylmalate dehydratase large subunit: Selsp_1230; 3-isopropylmalate/(R)-2-methylmalate dehydratase small subunit: Selsp_1229.
3) 2-Methylmaleate <=> D-erythro-3-Methylmalate. 2-Methylmaleate + H2O <=> D-erythro-3-Methylmalate (R03898, EC 4.2.1.35). Catalysed by 3-isopropylmalate/(R)-2-methylmalate dehydratase large subunit: Selsp_1230; 3-isopropylmalate/(R)-2-methylmalate dehydratase small subunit: Selsp_1229.
4) D-erythro-3-Methylmalate <=> 2-Oxobutanoate. 2-Oxobutanoate + CO2 + NADH + H+ <=> D-erythro-3-Methylmalate + NAD+ (R00994, EC 1.1.1.85). Catalysed by 3-isopropylmalate dehydrogenase: Selsp_1228.

[Further reactions]
* Pyruvate => (S)-2-Acetolactate. (S)-2-Acetolactate + CO2 <=> 2 Pyruvate (R00226, EC 2.2.1.6). Catalysed by acetolactate synthase I/II/III large subunit: Selsp_0443, Selsp_0537, Selsp_1227; acetolactate synthase I/III small subunit: Selsp_0445, Selsp_1232.
* Itaconate <=> Itaconyl-CoA. ATP + Itaconate + CoA <=> ADP + Orthophosphate + Itaconyl-CoA (R02404, EC 6.2.1.5). Catalysed by succinyl-CoA synthetase alpha subunit: Selsp_1534; succinyl-CoA synthetase beta subunit: Selsp_1535.

[Compounds on the reference map, across all species]
Pyruvate; Acetyl-CoA; L-Glutamate; 2-Oxoglutarate; Acetate; Glyoxylate; Propanoyl-CoA; 2-Oxobutanoate; cis-Aconitate; Itaconate; Itaconyl-CoA; 4-Methylene-L-glutamate; (R)-Acetoin; (3S)-Citramalyl-CoA; 4-Methylene-L-glutamine; Mesaconate; 2-Methylmaleate; trans-Aconitate; (R)-2-Methylmalate; (S)-2-Methylmalate; 2-Hydroxyglutarate; Propanoyl phosphate; L-threo-3-Methylaspartate; (S)-2-Acetolactate; L-erythro-3-Methylmalyl-CoA; 2-Methylfumaryl-CoA; L-threo-3-Methylmalate; Methyloxaloacetate; D-threo-3-Methylmalate; D-erythro-3-Methylmalate; Parapyruvate; 4-Hydroxy-4-methylglutamate; 4-Methylene-2-oxoglutarate; 4-Methyl-L-glutamate; 2-Hydroxyparaconate

This pathway is C5-Branched dibasic acid metabolism - Selenomonas sputigena.
KEGG pathway ssg00660
Class: Metabolism > Carbohydrate metabolism

[Related pathways]
* Glycolysis / Gluconeogenesis; Citrate cycle (TCA cycle); Alanine, aspartate and glutamate metabolism; Valine, leucine and isoleucine biosynthesis; Pyruvate metabolism; Propanoate metabolism; Nicotinate and nicotinamide metabolism
